Pathway: Lysosome - Oenanthe melanoleuca (Eastern black-eared wheatear)
KEGG pathway oma04142
Organism: Oenanthe melanoleuca (Eastern black-eared wheatear) (Eukaryotes > Animals > Birds > Passeriformes)
The steps and any description are KEGG's general ones. This genome's genes are matched to them by orthology.
Class: Cellular Processes > Transport and catabolism

Lysosomes are membrane-delimited organelles in animal cells serving as the cell's main digestive compartment to which all sorts of macromolecules are delivered for degradation. They contain more than 40 hydrolases in an acidic environment (pH of about 5). After synthesis in the ER, lysosomal enzymes are decorated with mannose-6-phosphate residues, which are recognized by mannose-6-phosphate receptors in the trans-Golgi network. They are packaged into clathrin-coated vesicles and are transported to late endosomes. Substances for digestion are acquired by the lysosomes via a series of processes including endocytosis, phagocytosis, and autophagy.

Genes:
- PIKFYVE (130255804): 1-phosphatidylinositol 3-phosphate 5-kinase isoform X1 [K00921; EC 2.7.1.150]
- 130254622: lysosomal acid lipase/cholesteryl ester hydrolase-like [K01052; EC 3.1.1.13]
- LIPA (130254835): lysosomal acid lipase/cholesteryl ester hydrolase [K01052; EC 3.1.1.13]
- 130254978: lysosomal acid lipase/cholesteryl ester hydrolase-like [K01052; EC 3.1.1.13]
- 130255136: lipase member K-like [K01052; EC 3.1.1.13]
- 130255148: lipase member K-like [K01052; EC 3.1.1.13]
- PPT1 (130262333): palmitoyl-protein thioesterase 1 [K01074; EC 3.1.2.22]
- NAGPA (130259065): N-acetylglucosamine-1-phosphodiester alpha-N-acetylglucosaminidase [K01125; EC 3.1.4.45]
- GALNS (130257929): N-acetylgalactosamine-6-sulfatase [K01132; EC 3.1.6.4]
- ARSA (130248528): arylsulfatase A isoform X1 [K01134; EC 3.1.6.8]
- ARSB (130265575): arylsulfatase B [K01135; EC 3.1.6.12]
- IDS (130253202): iduronate 2-sulfatase isoform X1 [K01136; EC 3.1.6.13]
- GNS (130265070): N-acetylglucosamine-6-sulfatase [K01137; EC 3.1.6.14]
- DNASE2B (130256089): deoxyribonuclease-2-beta isoform X1 [K01158; EC 3.1.22.1]
- NEU1 (130263310): sialidase-1 [K01186; EC 3.2.1.18]
- GLA (130253333): LOW QUALITY PROTEIN: alpha-galactosidase A [K01189; EC 3.2.1.22]
- MANBA (130252128): beta-mannosidase [K01192; EC 3.2.1.25]
- GUSB (130260910): LOW QUALITY PROTEIN: beta-glucuronidase [K01195; EC 3.2.1.31]
- 130248351: hyaluronidase PH-20-like [K01197; EC 3.2.1.35]
- HYAL3 (130258263): hyaluronidase-3 isoform X1 [K01197; EC 3.2.1.35]
- HYAL2 (130258413): hyaluronidase-2 [K01197; EC 3.2.1.35]
- HYAL1 (130258414): hyaluronidase-1 [K01197; EC 3.2.1.35]
- 130267065: hyaluronidase-1-like [K01197; EC 3.2.1.35]
- 130263144: lysosomal acid glucosylceramidase-like [K01201; EC 3.2.1.45]
- 130263170: lysosomal acid glucosylceramidase-like [K01201; EC 3.2.1.45]
- 130263218: lysosomal acid glucosylceramidase-like [K01201; EC 3.2.1.45]
- GALC (130254060): galactocerebrosidase isoform X1 [K01202; EC 3.2.1.46]
- NAGA (130262263): alpha-N-acetylgalactosaminidase [K01204; EC 3.2.1.49]
- NAGLU (130263962): alpha-N-acetylglucosaminidase [K01205; EC 3.2.1.50]
- FUCA2 (130250586): plasma alpha-L-fucosidase isoform X1 [K01206; EC 3.2.1.51]
- FUCA1 (130262147): tissue alpha-L-fucosidase [K01206; EC 3.2.1.51]
- IDUA (130264718): alpha-L-iduronidase isoform X1 [K01217; EC 3.2.1.76]
- CTSC (130252127): dipeptidyl peptidase 1 [K01275; EC 3.4.14.1]
- TPP1 (130248400): tripeptidyl-peptidase 1 [K01279; EC 3.4.14.9]
- 130264165: mast cell protease 1A-like [K01319; EC 3.4.21.20]
- 130264166: cathepsin G-like [K01319; EC 3.4.21.20]
- 130264494: cathepsin G-like [K01319; EC 3.4.21.20]
- CTSB (130250789): cathepsin B [K01363; EC 3.4.22.1]
- CTSL (130265283): procathepsin L [K01365; EC 3.4.22.15]
- CTSH (130257559): pro-cathepsin H [K01366; EC 3.4.22.16]
- CTSS (130263435): cathepsin S [K01368; EC 3.4.22.27]
- LGMN (130254198): legumain [K01369; EC 3.4.22.34]
- CTSK (130263422): cathepsin K [K01371; EC 3.4.22.38]
- CTSO (130252584): cathepsin O [K01374; EC 3.4.22.42]
- CTSD (130253940): cathepsin D [K01379; EC 3.4.23.5]
- 130248380: cathepsin E-like [K01382; EC 3.4.23.34]
- CTSE (130263565): cathepsin E [K01382; EC 3.4.23.34]
- AGA (130252545): N(4)-(beta-N-acetylglucosaminyl)-L-asparaginase [K01444; EC 3.5.1.26]
- SGSH (130260346): N-sulphoglucosamine sulphohydrolase [K01565; EC 3.10.1.1]
- ATP6V1H (130249022): V-type H+-transporting ATPase subunit H [K02144]
- ATP6V1A (130248989): V-type proton ATPase catalytic subunit A [K02145; EC 7.1.2.2]
- 130263403: V-type proton ATPase catalytic subunit A-like [K02145; EC 7.1.2.2]
- ATP6V0D2 (130250206): V-type H+-transporting ATPase subunit d [K02146]
- ATP6V0D1 (130257632): V-type H+-transporting ATPase subunit d [K02146]
- ATP6V1B1 (130252639): V-type H+-transporting ATPase subunit B [K02147]
- ATP6V1B2 (130262037): V-type H+-transporting ATPase subunit B [K02147]
- ATP6V1C1 (130249046): V-type H+-transporting ATPase subunit C [K02148]
- ATP6V1C2 (130251650): V-type H+-transporting ATPase subunit C [K02148]
- ATP6V1D (130253858): V-type H+-transporting ATPase subunit D [K02149]
- ATP6V1E1 (130248617): V-type H+-transporting ATPase subunit E [K02150]
- ATP6V1F (130248719): V-type H+-transporting ATPase subunit F [K02151]
- ATP6V1G3 (130256176): V-type H+-transporting ATPase subunit G [K02152]
- ATP6V1G1 (130259951): V-type H+-transporting ATPase subunit G [K02152]
- ATP6V0E2 (130254962): V-type H+-transporting ATPase subunit e [K02153]
- ATP6V0E1 (130258908): V-type H+-transporting ATPase subunit e [K02153]
- ATP6V0A4 (130248445): V-type H+-transporting ATPase subunit a [K02154]
- TCIRG1 (130254511): V-type H+-transporting ATPase subunit a [K02154]
- ATP6V0A2 (130259670): V-type H+-transporting ATPase subunit a [K02154]
- ATP6V0A1 (130263956): V-type H+-transporting ATPase subunit a [K02154]
- ATP6V0C (130259213): V-type H+-transporting ATPase 16kDa proteolipid subunit [K02155]
- ATP6V0B (130256512): V-type H+-transporting ATPase 21kDa proteolipid subunit [K03661]
- ATP6AP1 (130267063): V-type H+-transporting ATPase S1 subunit [K03662]
- LAMTOR3 (130252760): ragulator complex protein LAMTOR3 [K04370]
- CLTA (130264663): clathrin light chain A isoform X1 [K04644]
- CLTB (130258669): clathrin light chain B isoform X1 [K04645]
- CLTCL1 (130259601): clathrin heavy chain 2 isoform X1 [K04646]
- CLTC (130261058): clathrin heavy chain 1 [K04646]
- 130263098: mucolipin 1 [K04992]
- MCOLN2 (130256158): mucolipin 2 [K04993]
- MCOLN3 (130256317): mucolipin 3 [K04994]
- CLCN7 (130259171): H(+)/Cl(-) exchange transporter 7 [K05016]
- TLR3 (130252625): toll-like receptor 3 [K05401]
- 130258848: LOW QUALITY PROTEIN: toll-like receptor 7 [K05404]
- TLR7 (130258856): toll-like receptor 7 [K05404]
- ABCA2 (130260217): ATP-binding cassette, subfamily A (ABC1), member 2 [K05642]
- ABCA5 (130260574): ATP-binding cassette, subfamily A (ABC1), member 5 [K05648]
- ABCB9 (130259527): ATP-binding cassette, subfamily B (MDR/TAP), member 9 [K05656]
- PLA2G15 (130257848): phospholipase A2 group XV [K06129; EC 3.1.1.5]
- LAMP2 (130253139): lysosome-associated membrane glycoprotein 2 isoform X1 [K06528]
- LAMP1 (130258642): lysosome-associated membrane glycoprotein 1 [K06528]
- CD164 (130251101): sialomucin core protein 24 isoform X1 [K06546]
- LAMP3 (130256964): lysosome-associated membrane glycoprotein 3 [K06562]
- IGF2R (130251452): cation-independent mannose-6-phosphate receptor [K06564]
- MTOR (130261695): serine/threonine-protein kinase mTOR isoform X1 [K07203; EC 2.7.11.1]
- RPTOR (130260554): regulatory-associated protein of mTOR [K07204]
- RAB7A (130258420): ras-related protein Rab-7a [K07897; EC 3.6.5.2]
- 130248312: ADP-ribosylation factor-like protein 8B [K07955]
- ARL8B (130258326): ADP-ribosylation factor-like protein 8B [K07955]
- ARL8A (130263598): ADP-ribosylation factor-like protein 8A [K07955]
- SLC2A6 (130260264): MFS transporter, SP family, solute carrier family 2 (facilitated glucose transporter), member 6 [K08144]
- GNPTAB (130262464): N-acetylglucosamine-1-phosphotransferase subunits alpha/beta isoform X1 [K08239; EC 2.7.8.17]
- MLST8 (130259071): target of rapamycin complex subunit LST8 [K08266]
- BLOC1S4 (130249892): biogenesis of lysosome-related organelles complex 1 subunit 4 [K08366]
- STX17 (130249757): syntaxin-17 isoform X1 [K08491]
- SNAP29 (130259605): synaptosomal-associated protein 29 isoform X1 [K08509]
- VAMP8 (130261880): vesicle-associated membrane protein 8 [K08512]
- VAMP7 (130253006): vesicle-associated membrane protein 7 [K08515]
- CTSZ (130261287): cathepsin Z [K08568; EC 3.4.18.1]
- MITF (130258198): microphthalmia-associated transcription factor isoform X1 [K09455]
- GNPTG (130259454): N-acetylglucosamine-1-phosphate transferase, gamma subunit [K10087]
- M6PR (130262258): cation-dependent mannose-6-phosphate receptor [K10089]
- HGSNAT (130252746): heparan-alpha-glucosaminide N-acetyltransferase [K10532; EC 2.3.1.78]
- TELO2 (130259220): telomere length regulation protein TEL2 homolog isoform X1 [K11137]
- AP2A2 (130253490): AP-2 complex subunit alpha-2 isoform X1 [K11824]
- AP2B1 (130260745): AP-2 complex subunit beta isoform X1 [K11825]
- AP2M1 (130257033): AP-2 complex subunit mu [K11826]
- SLC17A5 (130251154): MFS transporter, ACS family, solute carrier family 17 (sodium-dependent inorganic phosphate cotransporter), member 5 [K12301]
- ENTPD4 (130261976): ectonucleoside triphosphate diphosphohydrolase 4 isoform X1 [K12305; EC 3.6.1.6]
- MFSD8 (130252477): MFS transporter, DHA1 family, ceroid-lipofuscinosis neuronal protein 7 [K12307]
- GLB1 (130249196): beta-galactosidase [K12309; EC 3.2.1.23]
- CTBS (130255916): di-N-acetylchitobiase [K12310; EC 3.2.1.-]
- 130259496: lysosomal alpha-glucosidase-like [K12316; EC 3.2.1.20]
- GAA (130260343): lysosomal alpha-glucosidase [K12316; EC 3.2.1.20]
- SLC11A1 (130255783): natural resistance-associated macrophage protein 1 [K12347]
- ASAH1 (130252161): acid ceramidase [K12348; EC 3.5.1.23]
- SMPD1 (130255051): sphingomyelin phosphodiesterase [K12350; EC 3.1.4.12]
- CLN6 (130257381): ceroid-lipofuscinosis neuronal protein 6 [K12359]
- CLN8 (130251379): protein CLN8 [K12360]
- HEXA (130257581): beta-hexosaminidase subunit alpha [K12373; EC 3.2.1.52]
- HEXB (130264657): beta-hexosaminidase subunit beta [K12373; EC 3.2.1.52]
- 130255117: prosaposin-like [K12382]
- GM2A (130258714): ganglioside GM2 activator [K12383]
- SCARB2 (130252155): lysosome membrane protein 2 [K12384]
- NPC1 (130248985): Niemann-Pick C1 protein [K12385]
- CTNS (130261103): cystinosin [K12386]
- LAPTM4B (130249375): lysosomal-associated transmembrane protein [K12387]
- LAPTM4A (130250551): lysosomal-associated transmembrane protein [K12387]
- LAPTM5 (130262338): lysosomal-associated transmembrane protein [K12387]
- CLN5 (130253163): ceroid-lipofuscinosis neuronal protein 5 [K12390]
- AP1G1 (130257810): AP-1 complex subunit gamma-1 isoform X1 [K12391]
- AP1B1 (130259918): AP-1 complex subunit beta-1 isoform X1 [K12392]
- AP1M1 (130264505): AP-1 complex subunit mu-1 [K12393]
- AP1S2 (130260810): AP-1 complex subunit sigma-2 isoform X1 [K12394]
- AP1S3 (130257066): AP-1 complex subunit sigma-3 [K12395]
- 130264288: AP-3 complex subunit delta-1-like [K12396]
- AP3B2 (130257157): AP-3 complex subunit beta-2 isoform X1 [K12397]
- AP3B1 (130265571): AP-3 complex subunit beta-1 isoform X1 [K12397]
- AP3M1 (130254629): AP-3 complex subunit mu-1 [K12398]
- AP3M2 (130261963): AP-3 complex subunit mu-2 [K12398]
- AP3S2 (130257328): AP-3 complex subunit sigma-2 [K12399]
- AP3S1 (130264676): AP-3 complex subunit sigma-1 [K12399]
- AP4E1 (130257450): AP-4 complex subunit epsilon-1 isoform X1 [K12400]
- AP4B1 (130263703): AP-4 complex subunit beta-1 [K12401]
- AP4S1 (130266818): AP-4 complex subunit sigma-1 [K12403]
- GGA1 (130248455): ADP-ribosylation factor-binding protein GGA1 [K12404]
- GGA3 (130260657): ADP-ribosylation factor-binding protein GGA3 [K12404]
- CTSA (130261254): lysosomal protective protein [K13289; EC 3.4.16.5]
- NPC2 (130253833): Niemann-Pick C2 protein [K13443]
- SUMF1 (130258344): formylglycine-generating enzyme [K13444; EC 1.8.3.7]
- TPCN2 (130254184): two pore calcium channel protein 2 [K14077]
- SLC36A4 (130257552): neutral amino acid uniporter 4 isoform X1 [K14209]
- 130258814: proton-coupled amino acid transporter 1-like isoform X1 [K14209]
- ACP5 (130262807): tartrate-resistant acid phosphatase type 5 [K14379; EC 3.1.3.2]
- ACP2 (130253745): lysosomal acid phosphatase isoform X1 [K14410; EC 3.1.3.2]
- SLC15A4 (130259809): solute carrier family 15 (peptide/histidine transporter), member 3/4 [K14638]
- SLC38A9 (130264887): solute carrier family 38 (sodium-coupled neutral amino acid transporter), member 9 [K14995]
- SLC29A1 (130251201): solute carrier family 29 (equilibrative nucleoside transporter), member 1/2/3 [K15014]
- SLC29A3 (130255209): solute carrier family 29 (equilibrative nucleoside transporter), member 1/2/3 [K15014]
- TFEB (130263723): transcription factor EB [K15590]
- 130253039: Ras-related GTP-binding protein A/B [K16185]
- RRAGD (130251123): Ras-related GTP-binding protein C/D [K16186]
- RRAGC (130262196): Ras-related GTP-binding protein C/D [K16186]
- LAMTOR5 (130263837): ragulator complex protein LAMTOR5 [K16344]
- BLOC1S2 (130255241): biogenesis of lysosome-related organelles complex 1 subunit 2 isoform X1 [K16750]
- TPCN1 (130259637): two pore calcium channel protein 1 [K16896]
- VPS26A (130255077): vacuolar protein sorting-associated protein 26A [K18466]
- VPS26B (130262408): vacuolar protein sorting-associated protein 26B [K18466]
- VPS29 (130259898): vacuolar protein sorting-associated protein 29 [K18467]
- VPS35 (130257679): vacuolar protein sorting-associated protein 35 [K18468]
- AP5M1 (130253875): AP-5 complex subunit mu-1 isoform X1 [K19023]
- AP5S1 (130252845): AP-5 complex subunit sigma-1 [K19024]
- AP5Z1 (130259253): AP-5 complex subunit zeta-1 [K19025]
- SPG11 (130257175): spatacsin isoform X1 [K19026]
- ZFYVE26 (130254360): zinc finger FYVE domain-containing protein 26 isoform X1 [K19027]
- LITAF (130259451): lipopolysaccharide-induced tumor necrosis factor-alpha factor [K19363]
- VPS13C (130257294): intermembrane lipid transfer protein VPS13C isoform X1 [K19525]
- VPS13A (130264853): intermembrane lipid transfer protein VPS13A isoform X1 [K19525]
- SNAPIN (130263468): SNARE-associated protein Snapin [K20002]
- OSBPL1A (130249130): oxysterol-binding protein-related protein 1 isoform X1 [K20174]
- OSBPL2 (130261531): oxysterol-binding protein-related protein 2 [K20174]
- VPS11 (130262411): vacuolar protein sorting-associated protein 11 homolog [K20179]
- VPS16 (130252109): vacuolar protein sorting-associated protein 16 homolog isoform X1 [K20180]
- VPS18 (130254133): vacuolar protein sorting-associated protein 18 homolog [K20181]
- VPS33A (130259536): vacuolar protein sorting-associated protein 33A [K20182]
- VPS39 (130254054): vam6/Vps39-like protein isoform X1 [K20183]
- VPS41 (130249229): vacuolar protein sorting-associated protein 41 homolog isoform X1 [K20184]
- BLOC1S3 (130260552): biogenesis of lysosome-related organelles complex 1 subunit 3 [K20186]
- BLOC1S5 (130249227): biogenesis of lysosome-related organelles complex 1 subunit 5 [K20187]
- BLOC1S6 (130257300): biogenesis of lysosome-related organelles complex 1 subunit 6 [K20188]
- DTNBP1 (130249192): dysbindin [K20189]
- LAMTOR1 (130259269): ragulator complex protein LAMTOR1 [K20397]
- LAMTOR2 (130263142): ragulator complex protein LAMTOR2 [K20398]
- LAMTOR4 (130259356): ragulator complex protein LAMTOR4 [K20399]
- DEPTOR (130249873): DEP domain-containing mTOR-interacting protein [K20402]
- 130261457: DEP domain-containing mTOR-interacting protein-like isoform X1 [K20402]
- TTI1 (130261162): TELO2-interacting protein 1 homolog isoform X1 [K20403]
- OSBP (130254010): oxysterol-binding protein 1 [K20456]
- OSBPL3 (130248734): oxysterol-binding protein-related protein 3 isoform X1 [K20463]
- OSBPL6 (130255314): LOW QUALITY PROTEIN: oxysterol-binding protein-related protein 6 [K20463]
- OSBPL7 (130264222): LOW QUALITY PROTEIN: oxysterol-binding protein-related protein 7 [K20463]
- OSBPL5 (130254314): oxysterol-binding protein-related protein 5 isoform X1 [K20464]
- KXD1 (130264466): kxDL motif-containing protein 1 [K20818]
- BORCS5 (130248283): BLOC-1-related complex subunit 5 [K20819]
- BORCS6 (130250839): LOW QUALITY PROTEIN: BLOC-1-related complex subunit 6 [K20820]
- BORCS7 (130254688): BLOC-1-related complex subunit 7 [K20821]
- BORCS8 (130266885): BLOC-1-related complex subunit 8 [K20822]
- SLC11A2 (130265767): natural resistance-associated macrophage protein 2 [K21398]
- FIG4 (130251104): phosphatidylinositol 3,5-bisphosphate 5-phosphatase [K22913; EC 3.1.3.-]
- PLEKHM1 (130264071): pleckstrin homology domain-containing family M member 1 isoform X1 [K23282]
- OSTM1 (130251901): osteopetrosis-associated transmembrane protein 1 [K23863]
- DMXL2 (130257252): dmX-like protein 2 isoform X1 [K24155]
- DMXL1 (130264893): dmX-like protein 1 isoform X1 [K24155]
- ROGDI (130259227): protein rogdi [K24628]
- WDR7 (130265034): WD repeat-containing protein 7 isoform X1 [K24738]
- TMEM175 (130265150): TMEM175 potassium channel family protein [K24915]
- NCOA7 (130251046): nuclear receptor coactivator 7 isoform X1 [K25442]
- GPR155 (130255816): lysosomal cholesterol signaling protein [K28455]
